Pantothenate/CoA biosynthesis in Marisediminicola antarctica ZS314

Genome GCF_009930795.1 (Actinomycetota); 8 of 13 orthologous groups present.

- PanB, Ketopantoate hydroxymethyltransferase (COG0413; EC 2.1.2.11): BHD05_RS09945 (WP_161886289.1, 278 aa)
- PanE, Ketopantoate reductase (COG1893; EC 1.1.1.169): BHD05_RS08715 (WP_161886087.1, 332 aa)
- GadA, Aspartate 1-decarboxylase (COG0076; EC 4.1.1.11): BHD05_RS13395 (WP_161886867.1, 470 aa), BHD05_RS14210 (WP_161887012.1, 461 aa)
- PanC, Pantothenate synthetase (pantoate--beta-alanine ligase, AMP-forming) (COG0414; EC 6.3.2.1): BHD05_RS03840 (WP_161885257.1, 289 aa)
- CoaA, Pantothenate kinase (COG1072; EC 2.7.1.33): BHD05_RS03000 (WP_161885113.1, 210 aa), BHD05_RS04850 (WP_161885435.1, 319 aa)
- CoaBC, Phosphopantothenoylcysteine synthetase (COG0452; EC 4.1.1.36;EC 6.3.2.5): BHD05_RS10490 (WP_236966505.1, 406 aa)
- CoaD, Phosphopantetheine adenylyltransferase (COG0669; EC 2.7.7.3): BHD05_RS14765 (WP_161887103.1, 162 aa)
- CoaE, Dephospho-CoA kinase (COG0237; EC 2.7.1.24): BHD05_RS10635 (WP_161886403.1, 204 aa)
Not found in this genome: PanD (COG0853), aPPS (COG1701), PanK (COG5146), PoK (COG1829), CAB4 (COG1019)
